Organism: Brachypteracias leptosomus. Proteins placed by automatic annotation (unreviewed entries).

Member: prostaglandin-E synthase (EC 5.3.99.3). Genes: Ptges2 (BRALEP_R01966, A0A7L2VI67)
  prostaglandin H2 = prostaglandin E2 [RHEA:12893]
  prostaglandin H2 = (12S)-hydroxy-(5Z,8E,10E)-heptadecatrienoate + malonaldehyde [RHEA:48644]
Member. Genes: Ptgs1 (BRALEP_R08675, A0A7L2V470)
  (9Z,12Z)-octadecadienoate + AH2 + O2 = (9R)-hydroxy-(10E,12Z)-octadecadienoate + A + H2O [RHEA:75447]
  (9Z,12Z)-octadecadienoate + AH2 + O2 = (9S)-hydroxy-(10E,12Z)-octadecadienoate + A + H2O [RHEA:75459]
  (9Z,12Z)-octadecadienoate + AH2 + O2 = (13S)-hydroxy-(9Z,11E)-octadecadienoate + A + H2O [RHEA:75451]
  (9Z,12Z)-octadecadienoate + AH2 + O2 = (13R)-hydroxy-(9Z,11E)-octadecadienoate + A + H2O [RHEA:75455]

Pathway: prostaglandin biosynthesis (lipid metabolism) in Brachypteracias leptosomus.
